DNA IR-double strand breaks and cellular response via ATM (part 3 of 3)
Organism: Equus caballus. WikiPathways WP3959.
This pathway was inferred from Homo sapiens pathway WP3959.gpml (WP3959_r141129) with a 94.0% conversion rate.
Classified as: disease of cellular proliferation; altered double-strand DNA repair pathway; altered programmed cell death pathway; pathway pertinent to DNA replication and repair, cell cycle, maintenance of genomic integrity, RNA and protein biosynthesis

- Poltoratsky VP et al. (1995) Human DNA-activated protein kinase (DNA-PK) is homologous to phosphatidylinositol kinases. J Immunol. PMID 7594449
- Levkau B et al. (1998) Cleavage of p21Cip1/Waf1 and p27Kip1 mediates apoptosis in endothelial cells through activation of Cdk2: role of a caspase cascade. Mol Cell. PMID 9660939
- Stevens C et al. (2003) Chk2 activates E2F-1 in response to DNA damage. Nat Cell Biol. PMID 12717439
- Kass EM et al. (2007) Stability of checkpoint kinase 2 is regulated via phosphorylation at serine 456. J Biol Chem. PMID 17715138
- Lukas C et al. . PMID 15201865
- van Steensel B et al. (1998) TRF2 protects human telomeres from end-to-end fusions. Cell. PMID 9476899
- Zinkel SS et al. (2005) A role for proapoptotic BID in the DNA-damage response. Cell. PMID 16122425
- Sherr CJ (2006) Divorcing ARF and p53: an unsettled case. Nat Rev Cancer. PMID 16915296
- Esposti MD (2002) The roles of Bid. Apoptosis. PMID 12207176
- Pützer BM (2007) E2F1 death pathways as targets for cancer therapy. J Cell Mol Med. PMID 17488475
- Poinsignon C et al. (2004) Phosphorylation of Artemis following irradiation-induced DNA damage. Eur J Immunol. PMID 15468306
- Honda R et al. (1997) Oncoprotein MDM2 is a ubiquitin ligase E3 for tumor suppressor p53. FEBS Lett. PMID 9450543
- Hahnfeldt P et al. (1992) Evolution of DNA damage in irradiated cells. J Math Biol. PMID 1578192
- Hussain S et al. (2004) Direct interaction of FANCD2 with BRCA2 in DNA damage response pathways. Hum Mol Genet. PMID 15115758
- Affar EB et al. (2001) Caspase-3-mediated processing of poly(ADP-ribose) glycohydrolase during apoptosis. J Biol Chem. PMID 11053413
- Rosen EM (2013) BRCA1 in the DNA damage response and at telomeres. Front Genet. PMID 23802008
- Pelletier M et al. (2004) Caspase 3 activation is controlled by a sequence located in the N-terminus of its large subunit. Biochem Biophys Res Commun. PMID 15003516
- Jeffers LJ et al. (2008) Distinct BRCT domains in Mcph1/Brit1 mediate ionizing radiation-induced focus formation and centrosomal localization. Oncogene. PMID 17599047
- Gross A (2006) BID as a double agent in cell life and death. Cell Cycle. PMID 16582605
- Sun Y et al. (2007) DNA damage-induced acetylation of lysine 3016 of ATM activates ATM kinase activity. Mol Cell Biol. PMID 17923702
- Bradley MO (1981) Double-strand breaks in DNA caused by repair of damage due to ultraviolet light. J Supramol Struct Cell Biochem. PMID 6273595
- Chen BP et al. (2007) Ataxia telangiectasia mutated (ATM) is essential for DNA-PKcs phosphorylations at the Thr-2609 cluster upon DNA double strand break. J Biol Chem. PMID 17189255
- Yang X et al. (2004) LATS1 tumour suppressor affects cytokinesis by inhibiting LIMK1. Nat Cell Biol. PMID 15220930
- Kitao H et al. (2002) Regulation of ionizing radiation-induced Rad52 nuclear foci formation by c-Abl-mediated phosphorylation. J Biol Chem. PMID 12379650
- Freie BW et al. (2004) A role for the Fanconi anemia C protein in maintaining the DNA damage-induced G2 checkpoint. J Biol Chem. PMID 15377654
- Deardorff MA et al. (2007) Mutations in cohesin complex members SMC3 and SMC1A cause a mild variant of cornelia de Lange syndrome with predominant mental retardation. Am J Hum Genet. PMID 17273969
- Karlsson KH et al. (2007) Extensive ssDNA end formation at DNA double-strand breaks in non-homologous end-joining deficient cells during the S phase. BMC Mol Biol. PMID 17963495
- Rotman G et al. (1997) Ataxia-telangiectasia: is ATM a sensor of oxidative damage and stress? Bioessays. PMID 9363685
- Ma Z et al. (2013) Knocking down SMC1A inhibits growth and leads to G2/M arrest in human glioma cells. Int J Clin Exp Pathol. PMID 23638217
- Van der Schans GP et al. (1983) DNA strand break and rejoining in cultured human fibroblasts exposed to fast neutrons or gamma rays. Int J Radiat Biol Relat Stud Phys Chem Med. PMID 6602790
- Kharbanda S et al. . PMID 9109492
- Bessho T et al. (2000) Human DNA damage checkpoint protein hRAD9 is a 3' to 5' exonuclease. J Biol Chem. PMID 10713044
- Chittenden T et al. (1995) A conserved domain in Bak, distinct from BH1 and BH2, mediates cell death and protein binding functions. EMBO J. PMID 8521816
- Riballo E et al. (2004) A pathway of double-strand break rejoining dependent upon ATM, Artemis, and proteins locating to gamma-H2AX foci. Mol Cell. PMID 15574327
- Yuan J et al. (2010) Focus on histone variant H2AX: to be or not to be. FEBS Lett. PMID 20493860
- Guo C et al. (2011) The tumor suppressor RASSF1A prevents dephosphorylation of the mammalian STE20-like kinases MST1 and MST2. J Biol Chem. PMID 21199877
- Tomlinson V et al. (2010) JNK phosphorylates Yes-associated protein (YAP) to regulate apoptosis. Cell Death Dis. PMID 21364637
- Burbee DG et al. (2001) Epigenetic inactivation of RASSF1A in lung and breast cancers and malignant phenotype suppression. J Natl Cancer Inst. PMID 11333291
- Shao Z et al. (2012) Specific recognition of phosphorylated tail of H2AX by the tandem BRCT domains of MCPH1 revealed by complex structure. J. Struct. Biol.. PMID 22154951
- Garg R et al. (2004) Chromatin association of rad17 is required for an ataxia telangiectasia and rad-related kinase-mediated S-phase checkpoint in response to low-dose ultraviolet radiation. Mol Cancer Res. PMID 15235112
- Mladenov E et al. (2011) Induction and repair of DNA double strand breaks: the increasing spectrum of non-homologous end joining pathways. Mutat Res. PMID 21329706
- Hammarsten O et al. (1998) DNA-dependent protein kinase: DNA binding and activation in the absence of Ku. Proc Natl Acad Sci USA. PMID 9435225
- Chen MJ et al. (2001) ATM-dependent phosphorylation of human Rad9 is required for ionizing radiation-induced checkpoint activation. J Biol Chem. PMID 11278446
- Dickey JS et al. (2009) H2AX: functional roles and potential applications. Chromosoma. PMID 19707781
- Paull TT et al. (1998) The 3' to 5' exonuclease activity of Mre 11 facilitates repair of DNA double-strand breaks. Mol Cell. PMID 9651580
- Branzei D et al. (2008) Regulation of DNA repair throughout the cell cycle. Nat Rev Mol Cell Biol. PMID 18285803
- Restle A et al. (2005) Differences in the association of p53 phosphorylated on serine 15 and key enzymes of homologous recombination. Oncogene. PMID 15806145
- Lehman AR et al. (1977) The production and repair of double strand breaks in cells from normal humans and from patients with ataxia telangiectasia. Biochim Biophys Acta. PMID 831811
- Liu Q et al. (2000) Chk1 is an essential kinase that is regulated by Atr and required for the G(2)/M DNA damage checkpoint. Genes Dev. PMID 10859164
- Wang X et al. (2006) Phosphorylation of HSF1 by MAPK-activated protein kinase 2 on serine 121, inhibits transcriptional activity and promotes HSP90 binding. J Biol Chem. PMID 16278218
- Moshous D et al. (2001) Artemis, a novel DNA double-strand break repair/V(D)J recombination protein, is mutated in human severe combined immune deficiency. Cell. PMID 11336668
- Trimborn M et al. (2004) Mutations in microcephalin cause aberrant regulation of chromosome condensation. Am J Hum Genet. PMID 15199523
- Lee JH et al. (2007) Stabilization and activation of p53 induced by Cdk5 contributes to neuronal cell death. J Cell Sci. PMID 17591690
- Post SM et al. (2003) The human checkpoint Rad protein Rad17 is chromatin-associated throughout the cell cycle, localizes to DNA replication sites, and interacts with DNA polymerase epsilon. Nucleic Acids Res. PMID 14500819
- Myers JS et al. (2006) Rapid activation of ATR by ionizing radiation requires ATM and Mre11. J Biol Chem. PMID 16431910
- Greer Card DA et al. (2010) Rad9A is required for G2 decatenation checkpoint and to prevent endoreduplication in response to topoisomerase II inhibition. J Biol Chem. PMID 20305300
- Iwabuchi K et al. (2003) Potential role for 53BP1 in DNA end-joining repair through direct interaction with DNA. J Biol Chem. PMID 12824158
- Floquet C et al. (2011) Rescue of non-sense mutated p53 tumor suppressor gene by aminoglycosides. Nucleic Acids Res. PMID 21149266
- Müller B et al. (2007) DNA-activated protein kinase functions in a newly observed S phase checkpoint that links histone mRNA abundance with DNA replication. J Cell Biol. PMID 18158334
- Jowsey P et al. (2007) Characterisation of the sites of DNA damage-induced 53BP1 phosphorylation catalysed by ATM and ATR. DNA Repair(Amst). PMID 17553757
- Wright RH et al. (2016) ADP-ribose-derived nuclear ATP synthesis by NUDIX5 is required for chromatin remodeling. Science. PMID 27257257
- Lee JS et al. (2000) hCds1-mediated phosphorylation of BRCA1 regulates the DNA damage response. Nature. PMID 10724175
- Zinkel SS (2008) Investigation of the proapoptotic BCL-2 family member bid on the crossroad of the DNA damage response and apoptosis. Methods Enzymol. PMID 18662573
- Khanna KK et al. (1993) Ionizing radiation and UV induction of p53 protein by different pathways in ataxia-telangiectasia cells. Oncogene. PMID 8247533
- Kline MP et al. (1997) Repression of the heat shock factor 1 transcriptional activation domain is modulated by constitutive phosphorylation. Mol Cell Biol. PMID 9121459
- Chittenden T et al. (1995) Induction of apoptosis by the Bcl-2 homologue Bak. Nature. PMID 7715730
- Wilson DM 3rd et al. (1998) Hex1: a new human Rad2 nuclease family member with homology to yeast exonuclease 1. Nucleic Acid Res. PMID 9685493
- Malladi S et al. (2009) The Apaf-1*procaspase-9 apoptosome complex functions as a proteolytic-based molecular timer. EMBO J. PMID 19494828
- Harvey JS (1999) Requirement of ATM-dependent phosphorylation of brca1 in the DNA damage response to double-strand breaks. Science. PMID 1055055
- Kamer I et al. (2005) Proapoptotic BID is an ATM effector in the DNA-damage response. Cell. PMID 16122426
- de Lange T (2005) Shelterin: the protein complex that shapes and safeguards human telomeres. Genes Dev. PMID 16166375
- Inoue K et al. (2016) Aberrant splicing of the DMP1-ARF-MDM2-p53 pathway in cancer. Int J Cancer. PMID 26802432
- Nielsen FC et al. (2004) Characterization of human exonuclease 1 in complex with mismatch repair proteins, subcellular localization and association with PCNA. Oncogene. PMID 14676842
- Wang H et al. (2009) Human RIF1 encodes an anti-apoptotic factor required for DNA repair. Carcinogenesis. PMID 19483192
- Bhoumik A et al. (2008) ATF2: a transcription factor that elicits oncogenic or tumor suppressor activities. Cell Cycle. PMID 18677098
- Pan G et al. (1998) Caspase-9, Bcl-XL, and Apaf-1 form a ternary complex. J Biol Chem. PMID 9488720
- Buheitel J et al. (2013) Prophase pathway-dependent removal of cohesin from human chromosomes requires opening of the Smc3-Scc1 gate. EMBO J. PMID 23361318
- Harris N et al. (1986) Molecular basis for heterogeneity of the human p53 protein. Mol Cell Biol. PMID 3025664
- Nakanishi K et al. (2005) Human Fanconi anemia monoubiquitination pathway promotes homologous DNA repair. Proc Natl Acad Sci U S A. PMID 15650050
- Cao Z et al. (1996) TRAF6 is a signal transducer for interleukin-1. Nature. PMID 8837778
- Ma Y et al. (2005) The Artemis:DNA-PKcs endonuclease cleaves DNA loops, flaps, and gaps. DNA Repair (Amst). PMID 15936993
- Baksh S et al. (2005) The tumor suppressor RASSF1A and MAP-1 link death receptor signaling to Bax conformational change and cell death. Mol Cell. PMID 15949439
- Allalunis-Turner J et al. (1997) Intact G2-phase checkpoint in cells of a human cell line lacking DNA-dependent protein kinase activity. Radiat Res. PMID 9052673
- Gilmore-Hebert M et al. (2010) Interactions of ErbB4 and Kap1 connect the growth factor and DNA damage response pathways. Mol Cancer Res. PMID 20858735
- Doil C et al. (2009) RNF168 binds and amplifies ubiquitin conjugates on damaged chromosomes to allow accumulation of repair proteins. Cell. PMID 19203579
- Liang Y et al. (2016) Monte Carlo simulation of ionizing radiation induced DNA strand breaks utilizing coarse grained high-order chromatin structures. Phys Med Biol. PMID 26675481
- Wechsler T et al. (2004) DNA-PKcs function regulated specifically by protein phosphatase 5. Proc Natl Acad Sci USA. PMID 14734805
- Zhao LY et al. (2004) Negative regulation of p53 functions by Daxx and the involvement of MDM2. J Biol Chem. PMID 15364927
- Srivastava N et al. (2009) Role of H2AX in DNA damage response and human cancers. Mutat Res. PMID 18804552
- Yavuzer U et al. (1998) DNA end-independent activation of DNA-PK mediated via association with the DNA-binding protein C1D. Genes Dev. PMID 9679063
- Anne SL et al. (2007) Phosphorylation of huntingtin by cyclin-dependent kinase 5 is induced by DNA damage and regulates wild-type and mutant huntingtin toxicity in neurons. J Neurosci. PMID 17611284
- Renshaw SA et al. (2004) Three novel Bid proteins generated by alternative splicing of the human Bid gene. J Biol Chem. PMID 14583606
- Escribano-Díaz C et al. (2013) A cell cycle-dependent regulatory circuit composed of 53BP1-RIF1 and BRCA1-CtIP controls DNA repair pathway choice. Mol Cell. PMID 23333306
- Cotta-Ramusino C et al. (2011) A DNA damage response screen identifies RHINO, a 9-1-1 and TopBP1 interacting protein required for ATR signaling. Science. PMID 21659603
- Park Y et al. (2011) Mammalian MST2 kinase and human Salvador activate and reduce estrogen receptor alpha in the absence of ligand. J Mol Med (Berl). PMID 21104395
- Tong D et al. (2003) Rad52 gene mutations in breast/ovarian cancer families and sporadic ovarian carcinoma patients. Oncol Rep. PMID 12883740
- Baskaran R et al. (1997) Ataxia telangiectasia mutant protein activates c-Abl tyrosine kinase in response to ionizing radiation. Nature. PMID 9168116
- Oluwagbemiga LA et al. (2012) Seventeen years after BRCA1: what is the BRCA mutation status of the breast cancer patients in Africa? - a systematic review. Springerplus. PMID 23519070
- Sanchez Y et al. (1997) Conservation of the Chk1 checkpoint pathway in mammals: linkage of DNA damage to Cdk regulation through Cdc25. Science. PMID 9278511
- Singleton MR et al. (2002) Structure of the single-strand annealing domain of human RAD52 protein. Proc Natl Acad Sci U S A. PMID 12370410
- Garcia-Higuera I et al. (2001) Interaction of the Fanconi anemia proteins and BRCA1 in a common pathway. Mol Cell. PMID 11239454
- Sumara I et al. (2000) Characterization of vertebrate cohesin complexes and their regulation in prophase. J Cell Biol. PMID 11076961
- Swanton E et al. (1999) Human rabaptin-5 is selectively cleaved by caspase-3 during apoptosis. J Biol Chem. PMID 10608812
- Bushell M et al. (2000) Changes in integrity and association of eukaryotic protein synthesis initiation factors during apoptosis. Eur J Biochem. PMID 10672017
- Schuler M et al. (2001) Mechanisms of p53-dependent apoptosis. Biochem Soc Trans. PMID 11709054
- Potokar M et al. (2003) Apoptosis triggered redistribution of caspase-9 from cytoplasm to mitochondria. FEBS Lett.. PMID 12782307
- Bitomsky N et al. (2009) Apoptosis and autophagy: Regulation of apoptosis by DNA damage signalling - roles of p53, p73 and HIPK2. FEBS J. PMID 19788416
- Moldoveanu T et al. (2006) The X-ray structure of a BAK homodimer reveals an inhibitory zinc binding site. Mol Cell. PMID 17157251
- Riches LC et al. (2008) Early events in the mammalian response to DNA double-strand breaks. Mutagenesis. PMID 18644834
- Yang SZ et al. (2008) MCPH1/BRIT1 cooperates with E2F1 in the activation of checkpoint, DNA repair and apoptosis. EMBO Rep. PMID 18660752
- Ou YH et al. (2005) p53 C-terminal phosphorylation by CHK1 and CHK2 participates in the regulation of DNA-damage-induced C-terminal acetylation. Mol Biol Cell. PMID 15659650
- Goldberg M et al. (2003) MDC1 is required for the intra-S-phase DNA damage checkpoint. Nature. PMID 12607003
- Graves PR et al. (2000) The Chk1 protein kinase and the Cdc25C regulatory pathways are targets of the anticancer agent UCN-01. J Biol Chem. PMID 10681541
- Bekker-Jensen S et al. (2005) Dynamic assembly and sustained retention of 53BP1 at the sites of DNA damage are controlled by Mdc1/NFBD1. J Cell Biol. PMID 16009723
- Savitsky K et al. (1995) A single ataxia telangiectasia gene with a product similar to PI-3 kinase. Science. PMID 7792600
- Marini F et al. (2006) DNA nucleotide excision repair-dependent signaling to checkpoint activation. Proc Natl Acad Sci U S A. PMID 17088560
- Brown KD et al. (1997) The ataxia-telangiectasia gene product, a constitutively expressed nuclear protein that is not up-regulated following genome damage. Proc Natl Acad Sci USA. PMID 9050866
- Taniguchi T et al. (2002) Convergence of the fanconi anemia and ataxia telangiectasia signaling pathways. Cell. PMID 12086603
- Zakut-Houri R et al. (1985) Human p53 cellular tumor antigen: cDNA sequence and expression in COS cells. EMBO J. PMID 4006916
- Muris DF et al. (1994) Cloning of human and mouse genes homologous to RAD52, a yeast gene involved in DNA repair and recombination. Mutat Res. PMID 7526206
- Kumagai A et al. (2000) Claspin, a novel protein required for the activation of Chk1 during a DNA replication checkpoint response in Xenopus egg extracts. Mol Cell. PMID 11090622
- Suzuki M et al. (2000) Structure of Bax: coregulation of dimer formation and intracellular localization. Cell. PMID 11106734
- Wei MC et al. (2000) tBID, a membrane-targeted death ligand, oligomerizes BAK to release cytochrome c. Genes Dev. PMID 10950869
- Jeggo PA et al. (2011) The role of homologous recombination in radiation-induced double-strand break repair. Radiother Oncol. PMID 21737170
- Ruiz de Almodóvar JM et al. (1994) Dose-rate effect for DNA damage induced by ionizing radiation in human tumor cells. Radiat Res. PMID 8146338
- Castro E et al. (2012) The role of BRCA1 and BRCA2 in prostate cancer. Asian J Androl. PMID 22522501
- Banin S et al. (1998) nhanced phosphorylation of p53 by ATM in response to DNA damage. Science. PMID 9733514
- Liang H et al. (2004) Genomic organisation of the human MDM2 oncogene and relationship to its alternatively spliced mRNAs. Gene. PMID 15315825
- Futreal PA et al. (1994) BRCA1 mutations in primary breast and ovarian carcinomas. Science. PMID 7939630
- Fernandes-Alnemri T et al. (1994) CPP32, a novel human apoptotic protein with homology to Caenorhabditis elegans cell death protein Ced-3 and mammalian interleukin-1 beta-converting enzyme. J Biol. Chem.. PMID 7983002
- Xu X et al. (2004) Microcephalin is a DNA damage response protein involved in regulation of CHK1 and BRCA1. JBC. PMID 15220350
- Bidou L et al. (2012) Sense from nonsense: therapies for premature stop codon diseases. Trends Mol Med. PMID 23083810
- Chen MS et al. (2003) Chk1 kinase negatively regulates mitotic function of Cdc25A phosphatase through 14-3-3 binding. Mol Cell Biol. PMID 14559997
- Vasileva A et al. (2013) The DNA damage checkpoint protein RAD9A is essential for male meiosis in the mouse. J Cell Sci. PMID 23788429
- Franchitto A et al. (2002) Bloom's syndrome protein is required for correct relocalization of RAD50/MRE11/NBS1 complex after replication fork arrest. J Cell Biol. PMID 11916980
- Gerlitz G (2010) HMGNs, DNA repair and cancer. Biochim Biophys Acta. PMID 20004154
- Haince JF et al. (2008) PARP1-dependent kinetics of recruitment of MRE11 and NBS1 proteins to multiple DNA damage sites. J Biol Chem. PMID 18025084
- Post S et al. (2001) Phosphorylation of serines 635 and 645 of human Rad17 is cell cycle regulated and is required for G(1)/S checkpoint activation in response to DNA damage. Proc Natl Acad Sci U S A. PMID 11687627
- Zou H et al. (1999) An APAF-1.cytochrome c multimeric complex is a functional apoptosome that activates procaspase-9. J Biol. Chem.. PMID 10206961
- Kao J et al. (2006) gamma-H2AX as a therapeutic target for improving the efficacy of radiation therapy. Curr Cancer Drug Targets. PMID 16712457
- Guo Y et al. (2001) Evidence for a mechanism of repression of heat shock factor 1 transcriptional activity by a multichaperone complex. J Biol Chem. PMID 11583998
- Zhong X et al. (2006) Microcephalin encodes a centrosomal protein. Cell Cycle. PMID 16479174
- Turowski P et al. (2003) Functional cdc25C dual-specificity phosphatase is required for S-phase entry in human cells. Mol Biol Cell. PMID 12857880
- Bauerschmidt C et al. (2011) Cohesin phosphorylation and mobility of SMC1 at ionizing radiation-induced DNA double-strand breaks in human cells. Exp Cell Res. PMID 21056556
- Terret ME et al. (2009) Cohesin acetylation speeds the replication fork. Nature. PMID 19907496
- Furukawa Y et al. (2002) Apaf-1 is a mediator of E2F-1-induced apoptosis. J. Biol. Chem.. PMID 12149244
- Park JY et al. (2008) Identification of a novel human Rad51 variant that promotes DNA strand exchange. Nucleic Acids Res. PMID 18417535
- Li M et al. (2013) Function of BRCA1 in the DNA damage response is mediated by ADP-ribosylation. Cancer Cell. PMID 23680151
- Lin, WC et al. (2001) Selective induction of E2F1 in response to DNA damage, mediated by ATM-dependent phosphorylation. Genes Dev. PMID 11459832
- Bouligand J et al. (2010) Familial glucocorticoid receptor haploinsufficiency by non-sense mediated mRNA decay, adrenal hyperplasia and apparent mineralocorticoid excess. PLoS One. PMID 21042587
- O'Donovan N et al. (2003) Caspase 3 in breast cancer. Clin cancer Res. PMID 12576443
- Kampinga HH et al. (2005) DNA double strand breaks do not play a role in heat-induced cell killing. Cancer Res. PMID 16288057
- Vignard J et al. . PMID 23849169
- Li P et al. (1997) Cytochrome c and dATP-dependent formation of Apaf-1/caspase-9 complex initiates an apoptotic protease cascade. Cell. PMID 9390557
- Bartek J et al. (2003) Chk1 and Chk2 kinases in checkpoint control and cancer. Cancer Cell. PMID 12781359
- Calzone L et al. (2008) A comprehensive modular map of molecular interactions in RB/E2F pathway. Mol Syst Biol. PMID 18319725
- Stolz A et al. (2010) The CHK2-BRCA1 tumour suppressor pathway ensures chromosomal stability in human somatic cells. Mat Cell Biol. PMID 20364141
- Seelan RS et al. (2002) The human p73 promoter: characterization and identification of functional E2F binding sites. Neoplasia. PMID 11988839
- DiTullio RA Jr et al. (2002) 53BP1 functions in an ATM-dependent checkpoint pathway that is constitutively activated in human cancer. Nat Cell Biol. PMID 12447382
- Stewart GS et al. (2003) MDC1 is a mediator of the mammalian DNA damage checkpoint. Nature. PMID 12607005
- Hisanaga S et al. (2010) Regulation and role of cyclin-dependent kinase activity in neuronal survival and death. J Neurochem. PMID 21044075
- Acehan D et al. (2002) Three-dimensional structure of the apoptosome: implications for assembly, procaspase-9 binding, and activation. Mol. Cell. PMID 11864614
- Platzer M et al. (1997) Ataxia-telangiectasia locus: sequence analysis of 184 kb of human genomic DNA containing the entire ATM gene. Genome Res. PMID 9199932
- Fernandez-Capetillo O et al. (2003) Focusing on foci: H2AX and the recruitment of DNA-damage response factors. Cell Cycle. PMID 12963833
- Bratton SB et al. (2001) Caspase-3 cleaves Apaf-1 into an approximately 30 kDa fragment that associates with an inappropriately oligomerized and biologically inactive approximately 1.4 MDa apoptosome complex. Cell Death Differ. PMID 11550094
- Khosravi R et al. (1999) Rapid ATM-dependent phosphorylation of MDM2 precedes p53 accumulation in response to DNA damage. Proc Natl Acad Sci USA. PMID 10611322
- Richard DJ et al. (2008) Single-stranded DNA-binding protein hSSB1 is critical for genomic stability. Nature. PMID 18449195
- Noll A et al. (2006) The mitotic phosphatase cdc25C at the Golgi apparatus. Biochem Biophys Res Commun. PMID 17097061
- Chan EH et al. (2005) The Ste20-like kinase Mst2 activates the human large tumor suppressor kinase Lats1. Oncogene. PMID 15688006
- Huang J et al. (2009) SOSS complexes participate in the maintenance of genomic stability. Mol Cell. PMID 19683501
- Rotman G et al. (1998) ATM: from gene to function. Hum Mol Genet. PMID 9735376
- De Laurenzi V et al. (1998) Two new p73 splice variants, gamma and delta, with different transcriptional activity. J Exp Med. PMID 9802988
- Doyon Y et al. (2004) The highly conserved and multifunctional NuA4 HAT complex. Curr Opin Genet Dev. PMID 15196461
- Kagawa W et al. (2002) Crystal structure of the homologous-pairing domain from the human Rad52 recombinase in the undecameric form. Mol Cell. PMID 12191481
- Du Y et al. (2009) Streamline proteomic approach for characterizing protein-protein interaction network in a RAD52 protein complex. J Proteome Res. PMID 19338310
- Price A (1993) The repair of ionising radiation-induced damage to DNA. Semin Cancer Biol. PMID 8513149
- Jackson P et al. (1994) Transcriptional regulation of the PCNA promoter by p53. Biochem Biophys Res Commun. PMID 7915517